A KEGG organism pathway
Organism: Flavobacterium magnum (Prokaryotes > Bacteria > Bacteroidota > Flavobacterium)
The steps and any description are KEGG's general ones. This genome's genes are matched to them by orthology.
Only part of this genome's gene assignments is listed here.

Reaction sequence 1:
1) ADP => dADP. dADP + Thioredoxin disulfide + H2O <=> Thioredoxin + ADP (R02017, EC 1.17.4.1). Catalysed by ribonucleoside-diphosphate reductase alpha chain: HYN48_02645; ribonucleoside-diphosphate reductase beta chain: HYN48_02650.
2) dADP => dATP. ATP + dADP <=> ADP + dATP (R01137, EC 2.7.4.6). Catalysed by nucleoside-diphosphate kinase: HYN48_08015.
3) New starting compound: GDP => dGDP. dGDP + Thioredoxin disulfide + H2O <=> GDP + Thioredoxin (R02019, EC 1.17.4.1). Catalysed by ribonucleoside-diphosphate reductase alpha chain: HYN48_02645; ribonucleoside-diphosphate reductase beta chain: HYN48_02650.
4) dGDP => dGTP. ATP + dGDP <=> ADP + dGTP (R01857, EC 2.7.4.6). Catalysed by nucleoside-diphosphate kinase: HYN48_08015.
5) New starting compound: CDP => dCDP. dCDP + Thioredoxin disulfide + H2O <=> Thioredoxin + CDP (R02024, EC 1.17.4.1). Catalysed by ribonucleoside-diphosphate reductase alpha chain: HYN48_02645; ribonucleoside-diphosphate reductase beta chain: HYN48_02650.
6) dCDP <=> dCTP. ATP + dCDP <=> ADP + dCTP (R02326, EC 2.7.4.6). Catalysed by nucleoside-diphosphate kinase: HYN48_08015.
7) New starting compound: UDP => dUDP. dUDP + Thioredoxin disulfide + H2O <=> Thioredoxin + UDP (R02018, EC 1.17.4.1). Catalysed by ribonucleoside-diphosphate reductase alpha chain: HYN48_02645; ribonucleoside-diphosphate reductase beta chain: HYN48_02650.
8) dUDP <=> dUTP. ATP + dUDP <=> ADP + dUTP (R02331, EC 2.7.4.6). Catalysed by nucleoside-diphosphate kinase: HYN48_08015.

Further reactions:
  5,6-Dihydrouracil <=> 3-Ureidopropionate. 5,6-Dihydrouracil + H2O <=> 3-Ureidopropionate (R02269, EC 3.5.2.2). Catalysed by dihydropyrimidinase: hydA (HYN48_04515).
  (R)-5,6-Dihydrothymine <=> (R)-3-Ureidoisobutyrate. (R)-5,6-Dihydrothymine + H2O <=> (R)-3-Ureidoisobutyrate (R03055, EC 3.5.2.2). Catalysed by dihydropyrimidinase: hydA.
  L-Glutamine => Carbamoyl phosphate. 2 ATP + L-Glutamine + HCO3- + H2O <=> 2 ADP + Orthophosphate + L-Glutamate + Carbamoyl phosphate (R00575, EC 6.3.5.5). Catalysed by carbamoyl-phosphate synthase large subunit: HYN48_14840.
  Carbamoyl phosphate => N-Carbamoyl-L-aspartate. Carbamoyl phosphate + L-Aspartate <=> Orthophosphate + N-Carbamoyl-L-aspartate (R01397, EC 2.1.3.2). Catalysed by aspartate carbamoyltransferase catalytic subunit: HYN48_12870.
  Orotidine 5'-phosphate => UMP. Orotidine 5'-phosphate <=> UMP + CO2 (R00965, EC 4.1.1.23). Catalysed by orotidine-5'-phosphate decarboxylase: pyrF (HYN48_08815).
  dTDP <=> dTTP. ATP + dTDP <=> ADP + dTTP (R02093, EC 2.7.4.6). Catalysed by nucleoside-diphosphate kinase: HYN48_08015.
  UDP <=> UTP. ATP + UDP <=> ADP + UTP (R00156, EC 2.7.4.6). Catalysed by nucleoside-diphosphate kinase: HYN48_08015.
  CTP <=> CDP. ATP + CDP <=> ADP + CTP (R00570, EC 2.7.4.6). Catalysed by nucleoside-diphosphate kinase: HYN48_08015.
  Uracil => UMP. UMP + Diphosphate <=> Uracil + 5-Phospho-alpha-D-ribose 1-diphosphate (R00966, EC 2.4.2.9). Catalysed by pyrimidine operon attenuation protein / uracil phosphoribosyltransferase: HYN48_07440, HYN48_12875.
  UMP => Uridine. UMP + H2O <=> Uridine + Orthophosphate (R00963, EC 3.1.3.5). Catalysed by 5'-nucleotidase: HYN48_14350; 5'/3'-nucleotidase: HYN48_05610.
  dUMP => Deoxyuridine. dUMP + H2O <=> Deoxyuridine + Orthophosphate (R02102, EC 3.1.3.5). Catalysed by 5'-nucleotidase: HYN48_14350; 5'/3'-nucleotidase: HYN48_05610.
  dTMP => Thymidine. dTMP + H2O <=> Thymidine + Orthophosphate (R01569, EC 3.1.3.5). Catalysed by 5'-nucleotidase: HYN48_14350; 5'/3'-nucleotidase: HYN48_05610.
  dTTP => dTMP. dTTP + H2O <=> dTMP + Diphosphate (R11323, EC 3.6.1.-). Catalysed by nucleoside triphosphate pyrophosphatase: maf (HYN48_10195).
  UTP => UMP. UTP + H2O <=> UMP + Diphosphate (R00662, EC 3.6.1.-). Catalysed by nucleoside triphosphate pyrophosphatase: maf.
  CTP => CMP. CTP + H2O <=> CMP + Diphosphate (R00515, EC 3.6.1.-). Catalysed by nucleoside triphosphate pyrophosphatase: maf.
  CMP => Cytidine. CMP + H2O <=> Cytidine + Orthophosphate (R00511, EC 3.1.3.5). Catalysed by 5'-nucleotidase: HYN48_14350; 5'/3'-nucleotidase: HYN48_05610.
  dCMP => Deoxycytidine. dCMP + H2O <=> Deoxycytidine + Orthophosphate (R01664, EC 3.1.3.5). Catalysed by 5'-nucleotidase: HYN48_14350; 5'/3'-nucleotidase: HYN48_05610.
  Deoxycytidine => dCMP. ATP + Deoxycytidine <=> ADP + dCMP (R01666, EC 2.7.1.74). Catalysed by deoxyadenosine/deoxycytidine kinase: HYN48_05765.
  2'-Deoxy-5-hydroxymethylcytidine-5'-diphosphate => 2'-Deoxy-5-hydroxymethylcytidine-5'-triphosphate. 2'-Deoxy-5-hydroxymethylcytidine-5'-diphosphate + ATP <=> 2'-Deoxy-5-hydroxymethylcytidine-5'-triphosphate + ADP (R00139, EC 2.7.4.6). Catalysed by nucleoside-diphosphate kinase: HYN48_08015.
  Deoxycytidine => Deoxyuridine. Deoxycytidine + H2O <=> Deoxyuridine + Ammonia (R02485, EC 3.5.4.5). Catalysed by cytidine deaminase: cdd (HYN48_06230).
  Cytidine => Uridine. Cytidine + H2O <=> Uridine + Ammonia (R01878, EC 3.5.4.5). Catalysed by cytidine deaminase: cdd.
  3'-UMP => Uridine. 3'-UMP + H2O <=> Uridine + Orthophosphate (R01877, EC 3.1.3.6). Catalysed by 5'/3'-nucleotidase: HYN48_05610.
  3'-CMP => Cytidine. 3'-CMP + H2O <=> Cytidine + Orthophosphate (R02370, EC 3.1.3.6). Catalysed by 5'/3'-nucleotidase: HYN48_05610.

Name of this pathway: Pyrimidine metabolism - Flavobacterium magnum
KEGG pathway fmg00240
Class: Metabolism > Nucleotide metabolism

Modules complete in this genome:
  Pyrimidine degradation, uracil => beta-alanine, thymine => 3-aminoisobutanoate (M00046)
  Deoxyribonucleotide biosynthesis, ADP/GDP/CDP/UDP => dATP/dGTP/dCTP/dUTP (M00053)
